Organism: Mimulus guttatus
Source: PlantRegMap
Method: promoter scan with the factor's binding motif, no further support

Genes with the motif in their promoter (159):
Migut.A00072, Migut.A00225, Migut.A00918, Migut.A01133, Migut.B00288, Migut.B00315, Migut.B00989, Migut.B01066, Migut.B01071, Migut.B01161, Migut.B01282, Migut.B01335, Migut.B01363, Migut.B01692, Migut.B01700, Migut.C00155, Migut.C00430, Migut.C00468, Migut.C00548, Migut.C00774, Migut.C00810, Migut.C00977, Migut.C01074, Migut.C01286, Migut.C01287,
Migut.D00154, Migut.D00220, Migut.D00375, Migut.D00666, Migut.D00703, Migut.D01064, Migut.D01134, Migut.D01135, Migut.D01144, Migut.D01238, Migut.D01477, Migut.D01708, Migut.D01836, Migut.D02299, Migut.E00202, Migut.E00212, Migut.E00309, Migut.E00336, Migut.E00436, Migut.E00771, Migut.E00820, Migut.E00889, Migut.E00931, Migut.E01028, Migut.E01393,
Migut.E01456, Migut.E01457, Migut.E01643, Migut.E01706, Migut.E01815, Migut.F00034, Migut.F00363, Migut.F00871, Migut.F01147, Migut.F01235, Migut.F01236, Migut.F01244, Migut.F01290, Migut.F01323, Migut.F01350, Migut.F01433, Migut.F01500, Migut.F01582, Migut.F01627, Migut.F01951, Migut.G00350, Migut.G00481, Migut.G00622, Migut.G00732, Migut.G00805,
Migut.G00811, Migut.G01251, Migut.G01274, Migut.G01314, Migut.H00106, Migut.H00133, Migut.H00144, Migut.H00145, Migut.H00206, Migut.H00376, Migut.H00490, Migut.H00656, Migut.H01213, Migut.H01361, Migut.H01375, Migut.H01621, Migut.H02057, Migut.H02451, Migut.I00398, Migut.I00455, Migut.I00472, Migut.I00532, Migut.I00627, Migut.I01062, Migut.J00548,
Migut.J01061, Migut.J01062, Migut.J01332, Migut.J01643, Migut.J01841, Migut.J01875, Migut.K00095, Migut.K00279, Migut.K00881, Migut.K01114, Migut.K01319, Migut.K01341, Migut.K01342, Migut.K01343, Migut.K01344, Migut.L00557, Migut.L00587, Migut.L00753, Migut.L01182, Migut.L01329, Migut.L01520, Migut.L01682, Migut.L01721, Migut.L01741, Migut.L01856,
Migut.M00075, Migut.M00483, Migut.M00798, Migut.M00914, Migut.M01009, Migut.M01299, Migut.M01476, Migut.M01578, Migut.M01709, Migut.M01804, Migut.M01814, Migut.N00045, Migut.N00392, Migut.N00812, Migut.N01439, Migut.N01660, Migut.N01756, Migut.N01765, Migut.N02051, Migut.N02133, Migut.N02264, Migut.N02373, Migut.N02559, Migut.N02630, Migut.N02698,
Migut.N02969, Migut.N03296, Migut.O00106, Migut.O00195, Migut.O00572, Migut.O00630, Migut.O00745, Migut.O00746, Migut.O00876

Regulon: Migut.E00934 targets
